Nitrogen metabolism - Mycobacterium marinum M
KEGG pathway mmi00910
Organism: Mycobacterium marinum M (Prokaryotes > Bacteria > Actinomycetota > Mycobacterium)
Genes are placed on KEGG's reference pathway by orthology. The organism may not use every step.
Class: Metabolism > Energy metabolism

The biological process of the nitrogen cycle is a complex interplay among different microorganisms catalyzing different reactions, where nitrogen is found in various oxidation states ranging from +5 in nitrate to -3 in ammonia. The core nitrogen cycle involves four reduction pathways and two oxidation pathways. Nitrogen fixation is the process of reducing atmospheric molecular nitrogen to ammonia, a biologically useful reduced form incorporated into amino acids and other vital compounds. The ability of fixing atmospheric nitrogen by the nitrogenase enzyme complex is present in restricted prokaryotes (diazotrophs). The other reduction pathways are assimilatory nitrate reduction and dissimilatory nitrate reduction both for conversion to ammonia, and denitrification. Denitrification is a respiration in which nitrate or nitrite is reduced as a terminal electron acceptor under low oxygen or anoxic conditions, producing gaseous nitrogen compounds (N2, NO and N2O) to the atmosphere. The two oxidation pathways are nitrification and anaerobic ammonium oxidation (anammox). Nitrification is the oxidation of ammonia (NH3) with oxygen into nitrite followed by the oxidation of nitrite into nitrate. The first step is performed by ammonia-oxidizing microorganisms (e.g., Nitrosomonas and Nitrosococcus) and the second step by nitrite-oxidizing microorganisms (e.g., Nitrobacter). Anammox is a biochemical process of oxidizing ammonium (NH4+) into dinitrogen gas (N2) using nitrite as an electron acceptor. It occurs in the anammoxosome, a membrane bound compartment inside the cytoplasm, of anammox bacteria (e.g., Planctomycetes).

## Reactions
  Nitrite => Ammonia. Ammonia + 3 NAD+ + 2 H2O <=> Nitrite + 3 NADH + 3 H+ (R00787, EC 1.7.1.15). Catalysed by nitrite reductase (NADH) large subunit: nirB (MMAR_0516); nitrite reductase (NADH) small subunit: nirD (MMAR_0517).
  Ammonia => L-Glutamine. ATP + L-Glutamate + Ammonia <=> ADP + Orthophosphate + L-Glutamine (R00253, EC 6.3.1.2). Catalysed by glutamine synthetase: glnA3 (MMAR_2763), glnA1 (MMAR_3289), glnA2 (MMAR_3294), MMAR_3549.
  L-Glutamate <=> Ammonia. L-Glutamate + NAD+ + H2O <=> 2-Oxoglutarate + Ammonia + NADH + H+ (R00243, EC 1.4.1.2). Catalysed by glutamate dehydrogenase: gdh (MMAR_3829).
  L-Glutamate <=> Ammonia. L-Glutamate + NADP+ + H2O <=> 2-Oxoglutarate + Ammonia + NADPH + H+ (R00248, EC 1.4.1.13). Catalysed by glutamate synthase (NADPH) large chain: gltB (MMAR_5413); glutamate synthase (NADPH) small chain: gltD (MMAR_5412).
  L-Glutamine => L-Glutamate. 2 L-Glutamate + NADP+ <=> L-Glutamine + 2-Oxoglutarate + NADPH + H+ (R00114, EC 1.4.1.13). Catalysed by glutamate synthase (NADPH) large chain: gltB; glutamate synthase (NADPH) small chain: gltD.
  CO2 => HCO3-. HCO3- + H+ <=> CO2 + H2O (R10092, EC 4.2.1.1). Catalysed by carbonic anhydrase: sulP_1 (MMAR_0914), sulP_2 (MMAR_1266), cynT (MMAR_1420), MMAR_2546, MMAR_4135, MMAR_5088.
  HCO3- + Cyanate => Carbamate. Cyanate + H+ + HCO3- <=> CO2 + Carbamate (R03546, EC 4.2.1.104). Catalysed by cyanate lyase: cynS (MMAR_0960).
  2-Nitropropane => Nitrite. Ethylnitronate + Oxygen + Reduced FMN <=> Acetaldehyde + Nitrite + FMN + H2O (R00025, EC 1.13.12.16). Catalysed by nitronate monooxygenase: MMAR_1721, MMAR_1927, MMAR_2084.

## Other genes on the map
  narK3_2 (MMAR_0521): integral membrane nitrite extrusion protein NarK3_2 [K02575]
  narU (MMAR_0526): integral membrane nitrite extrusion protein NarU [K02575]
  narK3 (MMAR_2079): integral membrane nitrite extrusion protein NarK3 [K02575]
  narK1 (MMAR_3637): integral membrane nitrite extrusion protein NarK1 [K02575]
  narK3_3 (MMAR_4257): nitrite extrusion protein, NarK3_3 [K02575]
  narK3_4 (MMAR_4265): integral membrane nitrite extrusion protein NarK3_4 [K02575]
